Glycine, serine and threonine metabolism - Methanocaldococcus lauensis SG1
KEGG pathway mesa00260
Organism: Methanocaldococcus lauensis SG1 (Prokaryotes > Archaea > Methanobacteriota > Methanocaldococcus)
The steps and any description are KEGG's general ones. This genome's genes are matched to them by orthology.
Class: Metabolism > Amino acid metabolism

Threonine biosynthesis, aspartate => homoserine => threonine (module M00018, complete in this genome):
Step 1: L-Aspartate => 4-Phospho-L-aspartate. ATP + L-Aspartate <=> ADP + 4-Phospho-L-aspartate (R00480, EC 2.7.2.4). Catalysed by aspartate kinase: MLASG1_0979.
Step 2: 4-Phospho-L-aspartate => L-Aspartate 4-semialdehyde. L-Aspartate 4-semialdehyde + Orthophosphate + NADP+ <=> 4-Phospho-L-aspartate + NADPH + H+ (R02291, EC 1.2.1.11). Catalysed by aspartate-semialdehyde dehydrogenase: asd (MLASG1_1546).
Step 3: L-Aspartate 4-semialdehyde <=> L-Homoserine. L-Homoserine + NAD+ <=> L-Aspartate 4-semialdehyde + NADH + H+ (R01773, EC 1.1.1.3). Catalysed by homoserine dehydrogenase: hom (MLASG1_0021). Alternatively: L-Homoserine + NADP+ <=> L-Aspartate 4-semialdehyde + NADPH + H+ (R01775, EC 1.1.1.3). Catalysed by homoserine dehydrogenase: hom.
Step 4: L-Homoserine => O-Phospho-L-homoserine. ATP + L-Homoserine <=> ADP + O-Phospho-L-homoserine (R01771, EC 2.7.1.39). Catalysed by homoserine kinase: thrB (MLASG1_0317).
Step 5: O-Phospho-L-homoserine => L-Threonine. O-Phospho-L-homoserine + H2O <=> L-Threonine + Orthophosphate (R01466, EC 4.2.3.1). Catalysed by threonine synthase: thrC (MLASG1_1323).

Serine biosynthesis, glycerate-3P => serine (module M00020, partly present):
Step 1: 3-Phospho-D-glycerate <=> 3-Phosphonooxypyruvate. 3-Phospho-D-glycerate + NAD+ <=> 3-Phosphonooxypyruvate + NADH + H+ (R01513, EC 1.1.1.95). Catalysed by D-3-phosphoglycerate dehydrogenase / 2-oxoglutarate reductase: serA (MLASG1_0915).
Step 2: 3-Phosphonooxypyruvate <=> O-Phospho-L-serine. Reaction R04173. No gene is listed for this step.
Step 3: O-Phospho-L-serine => L-Serine. O-Phospho-L-serine + H2O <=> L-Serine + Orthophosphate (R00582, EC 3.1.3.3). Catalysed by phosphoserine phosphatase: MLASG1_1124.

Further reactions:
  Glycine <=> L-Serine. 5,10-Methylenetetrahydrofolate + Glycine + H2O <=> Tetrahydrofolate + L-Serine (R00945, EC 2.1.2.1). Catalysed by glycine hydroxymethyltransferase: glyA (MLASG1_1117).
  Dihydrolipoylprotein => Lipoylprotein. Dihydrolipoylprotein + NAD+ <=> Lipoylprotein + NADH + H+ (R03815, EC 1.8.1.4). Catalysed by dihydrolipoyl dehydrogenase: MLASG1_0109.
  L-Serine => L-Tryptophan. L-Serine + Indoleglycerol phosphate <=> L-Tryptophan + D-Glyceraldehyde 3-phosphate + H2O (R02722, EC 4.2.1.20). Catalysed by tryptophan synthase alpha chain: trpA (MLASG1_1154); tryptophan synthase beta chain: trpB (MLASG1_1155).
  2-Phospho-D-glycerate <=> 3-Phospho-D-glycerate (R01518, EC 5.4.2.12). Catalysed by 2,3-bisphosphoglycerate-independent phosphoglycerate mutase: apgM (MLASG1_0241), apgM (MLASG1_0353).

Modules complete in this genome:
  Threonine biosynthesis, aspartate => homoserine => threonine (M00018)
